Methionine and cysteine metabolism in Cutibacterium acnes ERR2221379
Subsystem of AGORA2 Cutibacterium acnes ERR2221379, a genome-scale metabolic model of Cutibacterium acnes ERR2221379, version 2.01. It holds 9 reactions and 9 genes.

1. S-adenosylhomocysteine nucleosidase reversible (AHCYSNS_r), EC 3.2.2.9
   S-Adenosyl-L-homocysteine + H2O ⇌ Adenine + S-Ribosyl-L-homocysteine  (cytosol)
   Genes: ERR2221379.contigs.RAST.CDS.2034 and ERR2221379.contigs.RAST.CDS.2034

2. S-ribosylhomocysteine cleavage enzyme (RHCCE), EC 4.4.1.21
   S-Ribosyl-L-homocysteine → 4,5-dihydroxy-2,3-pentanedione + L-homocysteine  (cytosol)
   Genes: ERR2221379.contigs.RAST.CDS.1588 or ERR2221379.contigs.RAST.CDS.1582

3. homoserine O-trans-acetylase (HSERTA), EC 2.3.1.31
   Acetyl-CoA + L-homoserine ⇌ O-Acetyl-L-homoserine + CoA  (cytosol)
   Genes: ERR2221379.contigs.RAST.CDS.1904

4. L-methionine-S-oxide reductase, reversible (METSOXR1r), EC 1.8.4.13, 1.8.4.14
   L-Methionine Sulfoxide + Reduced thioredoxin ⇌ H2O + L-methionine + Oxidized thioredoxin  (cytosol)
   Genes: ERR2221379.contigs.RAST.CDS.285

5. Methionine Adenosyltransferase (METAT), EC 2.5.1.6
   ATP + H2O + L-methionine → S-Adenosyl-L-methionine + phosphate + Diphosphate  (cytosol)
   Genes: ERR2221379.contigs.RAST.CDS.1929

6. cysteine synthase (Thiosulfate) (CYSS3r), EC 2.5.1.47
   O-Acetyl-L-serine + Reduced thioredoxin + thiosulfate(2-) ⇌ Acetate + L-cysteine + H+ + Sulfite + Oxidized thioredoxin  (cytosol)
   Genes: ERR2221379.contigs.RAST.CDS.2164

7. Serine acetyltransferase (EC 2.3.1.30) (SERATi)
   Acetyl-CoA + L-serine → O-Acetyl-L-serine + CoA  (cytosol)
   Genes: ERR2221379.contigs.RAST.CDS.399

8. cysteine synthase (CYSS), EC 2.5.1.47
   O-Acetyl-L-serine + Hydrogen sulfide → Acetate + L-cysteine + H+  (cytosol)
   Genes: ERR2221379.contigs.RAST.CDS.2164

9. L-Serine Ammonia-Lyase Ec:4.3.1.17 (r0060)
   L-serine → Ammonium + Pyruvate  (cytosol)
   Genes: ERR2221379.contigs.RAST.CDS.1530 and ERR2221379.contigs.RAST.CDS.1530

Genes: ERR2221379.contigs.RAST.CDS.2034, ERR2221379.contigs.RAST.CDS.2164, ERR2221379.contigs.RAST.CDS.1904, ERR2221379.contigs.RAST.CDS.1929, ERR2221379.contigs.RAST.CDS.285, ERR2221379.contigs.RAST.CDS.1588, ERR2221379.contigs.RAST.CDS.1582, ERR2221379.contigs.RAST.CDS.399, ERR2221379.contigs.RAST.CDS.1530